MapMan bin: 18 > 4 > 1 > 26 > 4
Species: Solanum tuberosum
Database: MapMan bin assignment (Mercator4 v7, UniTato)
Identifier: 18.4.1.26.4
Parent bin: Protein modification > phosphorylation > TKL protein kinase activities > URK protein kinase activities

Genes assigned to this bin (2):
- Soltu.DM.11G024680
- Soltu.DM.01G047420
